Organism: Koleobacter methoxysyntrophicus NRmbB1, genome GCF_017301615.1 (Clostridia); 8 of 11 orthologous groups of one pathway present.

- Cdd, Cytidine deaminase (COG0295; EC 3.5.4.5): H0A61_RS00335 (WP_277817243.1, 133 aa)
  (1) cytidine + H2O + H(+) = uridine + NH4(+). (2) 2'-deoxycytidine + H2O + H(+) = 2'-deoxyuridine + NH4(+)
- SsnA, Cytosine deaminase (COG0402; EC 3.5.4.1): H0A61_RS00955 (WP_206708121.1, 474 aa), H0A61_RS01035 (WP_206708137.1, 460 aa), H0A61_RS02300 (WP_206708371.1, 411 aa)
  cytosine + H2O + H(+) = uracil + NH4(+)
- Upp, Uracil phosphoribosyltransferase (COG0035; EC 2.4.2.9): H0A61_RS03295 (WP_241754942.1, 209 aa)
  UMP + diphosphate = 5-phospho-alpha-D-ribose 1-diphosphate + uracil
- PyrR, Uracil phosphoribosyltransferase (COG2065; EC 2.4.2.9): H0A61_RS10925 (WP_206707141.1, 179 aa)
  UMP + diphosphate = 5-phospho-alpha-D-ribose 1-diphosphate + uracil
- Udk, Uridine kinase (COG0572; EC 2.7.1.48): H0A61_RS00425 (WP_206708021.1, 552 aa)
  (1) uridine + ATP = UMP + ADP + H(+). (2) cytidine + ATP = CMP + ADP + H(+)
- DeoA, Thymidine phosphorylase (COG0213; EC 2.4.2.4): H0A61_RS00340 (WP_206708005.1, 436 aa)
  thymidine + phosphate = 2-deoxy-alpha-D-ribose 1-phosphate + thymine
- NrdA, Ribonucleotide reductase alpha subunit (COG0209; EC 1.17.4.1): H0A61_RS06435 (WP_206709130.1, 754 aa)
  a 2'-deoxyribonucleoside 5'-diphosphate + [thioredoxin]-disulfide + H2O = a ribonucleoside 5'-diphosphate + [thioredoxin]-dithiol
- Tdk, Thymidine kinase (COG1435; EC 2.7.1.21): H0A61_RS14725 (WP_206707841.1, 195 aa), H0A61_RS14775 (WP_206707851.1, 192 aa)
  thymidine + ATP = dTMP + ADP + H(+)
Not found in this genome: NrdB (COG0208), Udp (COG2820), URH1 (COG1957)

Pathway or system: Pyrimidine salvage.
